FoF1-type ATP synthase in Thermotomaculum hydrothermale AC55

Genome GCF_016592575.1 (Acidobacteriota); 9 of 12 orthologous groups present.

- AtpA, FoF1-type ATP synthase, alpha subunit (COG0056; EC 7.1.2.2): TTHT_RS04630 (WP_201328869.1, 505 aa)
  ATP + H2O + 4 H(+)(in) = ADP + phosphate + 5 H(+)(out)
- AtpD, FoF1-type ATP synthase, beta subunit (COG0055; EC 7.1.2.2): TTHT_RS04620 (WP_201328867.1, 470 aa)
  ATP + H2O + 4 H(+)(in) = ADP + phosphate + 5 H(+)(out)
- AtpG, FoF1-type ATP synthase, gamma subunit (COG0224; EC 7.1.2.2): TTHT_RS04625 (WP_201328868.1, 289 aa)
  ATP + H2O + 4 H(+)(in) = ADP + phosphate + 5 H(+)(out)
- AtpH, FoF1-type ATP synthase, delta subunit (COG0712; EC 7.1.2.2): TTHT_RS04635 (WP_201328870.1, 181 aa)
  ATP + H2O + 4 H(+)(in) = ADP + phosphate + 5 H(+)(out)
- AtpC, FoF1-type ATP synthase, epsilon subunit (COG0355; EC 7.1.2.2): TTHT_RS04615 (WP_201328866.1, 137 aa)
  ATP + H2O + 4 H(+)(in) = ADP + phosphate + 5 H(+)(out)
- AtpB, FoF1-type ATP synthase, membrane subunit a (COG0356; EC 7.1.2.2): TTHT_RS05720 (WP_201327022.1, 225 aa)
  ATP + H2O + 4 H(+)(in) = ADP + phosphate + 5 H(+)(out)
- AtpF, FoF1-type ATP synthase, membrane subunit b or b' (COG0711; EC 7.1.2.2): TTHT_RS04640 (WP_201328871.1, 180 aa), TTHT_RS04645 (WP_201328872.1, 152 aa)
  ATP + H2O + 4 H(+)(in) = ADP + phosphate + 5 H(+)(out)
- AtpE, FoF1-type ATP synthase, membrane subunit c/Archaeal/vacuolar-type H+-ATPase, subunit K (COG0636; EC 7.1.2.2): TTHT_RS05725 (WP_201327023.1, 102 aa)
  ATP + H2O + 4 H(+)(in) = ADP + phosphate + 5 H(+)(out)
- AtpZ, FoF1-type ATP synthase AtpZ/Atp1/AtpQ subunit, putative Ca2+/Mg2+ transporter (COG5336; EC 7.1.2.2): TTHT_RS05710 (WP_201327020.1, 87 aa)
  ATP + H2O + 4 H(+)(in) = ADP + phosphate + 5 H(+)(out)
Not found in this genome: AtpI (COG3312), Atp1 (COG5756), AtpR (COG5757)
